Polypeptide chain elongation in Zymoseptoria brevis

Class: Protein biosynthesis. Proteins placed by automatic annotation (unreviewed entries).

Member. Genes: TI39_contig411g00019 (A0A0F4GN37)
  ATP + H2O = ADP + phosphate + H(+) [RHEA:13065]
Other members. Genes: MEF1 (TI39_contig4312g00005, A0A0F4G7V8)
